Aminoacyl-tRNA biosynthesis - Lacticaseibacillus zeae
KEGG pathway lze00970
Organism: Lacticaseibacillus zeae (Prokaryotes > Bacteria > Bacilli > Lacticaseibacillus)
Derived from the reference map by orthology, which does not show that the pathway is active here.
Class: Genetic Information Processing > Translation

Reactions:
L-Tyrosine => L-Tyrosyl-tRNA(Tyr). ATP + L-Tyrosine + tRNA(Tyr) <=> AMP + Diphosphate + L-Tyrosyl-tRNA(Tyr) (R02918, EC 6.1.1.1). Catalysed by tyrosyl-tRNA synthetase: KG087_09430.
L-Alanine => L-Alanyl-tRNA. ATP + L-Alanine + tRNA(Ala) <=> AMP + Diphosphate + L-Alanyl-tRNA (R03038, EC 6.1.1.7). Catalysed by alanyl-tRNA synthetase: alaS (KG087_03655).
L-Arginine => L-Arginyl-tRNA(Arg). ATP + L-Arginine + tRNA(Arg) <=> AMP + Diphosphate + L-Arginyl-tRNA(Arg) (R03646, EC 6.1.1.19). Catalysed by arginyl-tRNA synthetase: KG087_08285.
L-Asparagine => L-Asparaginyl-tRNA(Asn). ATP + L-Asparagine + tRNA(Asn) <=> AMP + Diphosphate + L-Asparaginyl-tRNA(Asn) (R03648, EC 6.1.1.22). Catalysed by asparaginyl-tRNA synthetase: asnS (KG087_07130).
L-Asparaginyl-tRNA(Asn) => L-Aspartyl-tRNA(Asn). L-Asparaginyl-tRNA(Asn) + L-Glutamate + Orthophosphate + ADP <=> L-Aspartyl-tRNA(Asn) + L-Glutamine + ATP + H2O (R04212, EC 6.3.5.6). Catalysed by aspartyl-tRNA(Asn)/glutamyl-tRNA(Gln) amidotransferase subunit A: gatA (KG087_05095); aspartyl-tRNA(Asn)/glutamyl-tRNA(Gln) amidotransferase subunit B: gatB (KG087_05100); aspartyl-tRNA(Asn)/glutamyl-tRNA(Gln) amidotransferase subunit C: gatC (KG087_05090).
L-Cysteine => L-Cysteinyl-tRNA(Cys). ATP + L-Cysteine + tRNA(Cys) <=> AMP + Diphosphate + L-Cysteinyl-tRNA(Cys) (R03650, EC 6.1.1.16). Catalysed by cysteinyl-tRNA synthetase: cysS (KG087_11100).
L-Glutamate => L-Glutamyl-tRNA(Gln). ATP + L-Glutamate + tRNA(Gln) <=> AMP + Diphosphate + L-Glutamyl-tRNA(Gln) (R03651, EC 6.1.1.24). Catalysed by nondiscriminating glutamyl-tRNA synthetase: KG087_11115.
Glutaminyl-tRNA => L-Glutamyl-tRNA(Gln). Glutaminyl-tRNA + L-Glutamate + Orthophosphate + ADP <=> L-Glutamyl-tRNA(Gln) + L-Glutamine + ATP + H2O (R03905, EC 6.3.5.7). Catalysed by aspartyl-tRNA(Asn)/glutamyl-tRNA(Gln) amidotransferase subunit A: gatA; aspartyl-tRNA(Asn)/glutamyl-tRNA(Gln) amidotransferase subunit B: gatB; aspartyl-tRNA(Asn)/glutamyl-tRNA(Gln) amidotransferase subunit C: gatC.
Glycine => Glycyl-tRNA(Gly). ATP + Glycine + tRNA(Gly) <=> AMP + Diphosphate + Glycyl-tRNA(Gly) (R03654, EC 6.1.1.14). Catalysed by glycyl-tRNA synthetase alpha chain: glyQ (KG087_07230); glycyl-tRNA synthetase beta chain: glyS (KG087_07225).
L-Histidine => L-Histidyl-tRNA(His). ATP + L-Histidine + tRNA(His) <=> AMP + Diphosphate + L-Histidyl-tRNA(His) (R03655, EC 6.1.1.21). Catalysed by histidyl-tRNA synthetase: hisS (KG087_07305).
L-Isoleucine => L-Isoleucyl-tRNA(Ile). ATP + L-Isoleucine + tRNA(Ile) <=> AMP + Diphosphate + L-Isoleucyl-tRNA(Ile) (R03656, EC 6.1.1.5). Catalysed by isoleucyl-tRNA synthetase: ileS (KG087_06180).
L-Leucine => L-Leucyl-tRNA. ATP + L-Leucine + tRNA(Leu) <=> AMP + Diphosphate + L-Leucyl-tRNA (R03657, EC 6.1.1.4). Catalysed by leucyl-tRNA synthetase: leuS (KG087_04175).
L-Lysine => L-Lysyl-tRNA. ATP + L-Lysine + tRNA(Lys) <=> AMP + Diphosphate + L-Lysyl-tRNA (R03658, EC 6.1.1.6). Catalysed by lysyl-tRNA synthetase, class II: lysS (KG087_12225).
L-Methionine => L-Methionyl-tRNA. ATP + L-Methionine + tRNA(Met) <=> AMP + Diphosphate + L-Methionyl-tRNA (R03659, EC 6.1.1.10). Catalysed by methionyl-tRNA synthetase: metG (KG087_12925).
L-Methionyl-tRNA + 10-Formyltetrahydrofolate <=> Tetrahydrofolate + N-Formylmethionyl-tRNA (R03940, EC 2.1.2.9). Catalysed by methionyl-tRNA formyltransferase: fmt (KG087_07740).
L-Phenylalanine => L-Phenylalanyl-tRNA(Phe). ATP + L-Phenylalanine + tRNA(Phe) <=> AMP + Diphosphate + L-Phenylalanyl-tRNA(Phe) (R03660, EC 6.1.1.20). Catalysed by phenylalanyl-tRNA synthetase alpha chain: pheS (KG087_07965); phenylalanyl-tRNA synthetase beta chain: KG087_07960.
L-Proline => L-Prolyl-tRNA(Pro). ATP + L-Proline + tRNA(Pro) <=> AMP + Diphosphate + L-Prolyl-tRNA(Pro) (R03661, EC 6.1.1.15). Catalysed by prolyl-tRNA synthetase: KG087_07505.
L-Serine => L-Seryl-tRNA(Ser). ATP + L-Serine + tRNA(Ser) <=> AMP + Diphosphate + L-Seryl-tRNA(Ser) (R03662, EC 6.1.1.11). Catalysed by seryl-tRNA synthetase: serS (KG087_08800).
L-Threonine => L-Threonyl-tRNA(Thr). ATP + L-Threonine + tRNA(Thr) <=> AMP + Diphosphate + L-Threonyl-tRNA(Thr) (R03663, EC 6.1.1.3). Catalysed by threonyl-tRNA synthetase: thrS (KG087_08135).
L-Tryptophan => L-Tryptophanyl-tRNA(Trp). ATP + L-Tryptophan + tRNA(Trp) <=> AMP + Diphosphate + L-Tryptophanyl-tRNA(Trp) (R03664, EC 6.1.1.2). Catalysed by tryptophanyl-tRNA synthetase: trpS (KG087_13020).
L-Valine => L-Valyl-tRNA(Val). ATP + L-Valine + tRNA(Val) <=> AMP + Diphosphate + L-Valyl-tRNA(Val) (R03665, EC 6.1.1.9). Catalysed by valyl-tRNA synthetase: KG087_06035.
L-Aspartate => L-Aspartyl-tRNA(Asp). tRNA(Asp) + L-Aspartate + ATP <=> L-Aspartyl-tRNA(Asp) + Diphosphate + AMP (R05577, EC 6.1.1.12). Catalysed by aspartyl-tRNA synthetase: aspS (KG087_07300).
L-Glutamate => L-Glutamyl-tRNA(Glu). tRNA(Glu) + L-Glutamate + ATP <=> L-Glutamyl-tRNA(Glu) + Diphosphate + AMP (R05578, EC 6.1.1.24). Catalysed by nondiscriminating glutamyl-tRNA synthetase: KG087_11115.
L-Serine => L-Seryl-tRNA(Sec). ATP + L-Serine + tRNA(Sec) <=> AMP + Diphosphate + L-Seryl-tRNA(Sec) (R08218, EC 6.1.1.11). Catalysed by seryl-tRNA synthetase: serS.

Other genes on the map:
KG087_03355: tRNA-Ala [K14218]
KG087_03360: tRNA-Ala [K14218]
KG087_08785: tRNA-Ala [K14218]
KG087_12210: tRNA-Ala [K14218]
KG087_02345: tRNA-Arg [K14219]
KG087_03925: tRNA-Arg [K14219]
KG087_04545: tRNA-Arg [K14219]
KG087_05195: tRNA-Arg [K14219]
KG087_07850: tRNA-Arg [K14219]
KG087_12170: tRNA-Arg [K14219]
KG087_04095: tRNA-Asn [K14220]
KG087_08770: tRNA-Asn [K14220]
KG087_10385: tRNA-Asn [K14220]
KG087_03950: tRNA-Asp [K14221]
KG087_03990: tRNA-Asp [K14221]
KG087_04020: tRNA-Cys [K14222]
KG087_04015: tRNA-Gln [K14223]
KG087_05525: tRNA-Gln [K14223]
KG087_03975: tRNA-Glu [K14224]
KG087_05505: tRNA-Glu [K14224]
KG087_08750: tRNA-Glu [K14224]
KG087_03920: tRNA-Gly [K14225]
KG087_03960: tRNA-Gly [K14225]
KG087_08290: tRNA-Gly [K14225]
KG087_12165: tRNA-Gly [K14225]
KG087_12180: tRNA-Gly [K14225]
KG087_04010: tRNA-His [K14226]
KG087_03965: tRNA-Ile [K14227]
KG087_08790: tRNA-Ile [K14227]
KG087_12215: tRNA-Ile [K14227]
KG087_04025: tRNA-Leu [K14228]
KG087_04205: tRNA-Leu [K14228]
KG087_08580: tRNA-Leu [K14228]
KG087_12175: tRNA-Leu [K14228]
KG087_12185: tRNA-Leu [K14228]
KG087_03910: tRNA-Lys [K14229]
KG087_12190: tRNA-Lys [K14229]
KG087_14380: tRNA-Lys [K14229]
KG087_03935: tRNA-Met [K14230]
KG087_03940: tRNA-Ile [K14230]
KG087_03945: tRNA-Met [K14230]
KG087_03985: tRNA-Met [K14230]
KG087_03955: tRNA-Phe [K14231]
KG087_03995: tRNA-Phe [K14231]
KG087_03930: tRNA-Pro [K14232]
KG087_12160: tRNA-Pro [K14232]
KG087_03970: tRNA-Ser [K14233]
KG087_03980: tRNA-Ser [K14233]
KG087_04100: tRNA-Ser [K14233]
KG087_07375: tRNA-Ser [K14233]
KG087_03915: tRNA-Thr [K14234]
KG087_08745: tRNA-Thr [K14234]
KG087_13065: tRNA-Thr [K14234]
KG087_04005: tRNA-Trp [K14235]
KG087_04000: tRNA-Tyr [K14236]
KG087_08675: tRNA-Tyr [K14236]
KG087_03905: tRNA-Val [K14237]
KG087_12195: tRNA-Val [K14237]

Compounds on the reference map, across all species:
L-Glutamate; Glycine; L-Alanine; L-Lysine; L-Aspartate; L-Arginine; L-Glutamine; L-Serine; L-Methionine; L-Tryptophan; L-Phenylalanine; L-Tyrosine; L-Cysteine; Tetrahydrofolate; L-Leucine; L-Histidine; L-Proline; L-Asparagine; L-Valine; L-Threonine; 10-Formyltetrahydrofolate; L-Isoleucine; L-Alanyl-tRNA; O-Phospho-L-serine; L-Lysyl-tRNA; L-Leucyl-tRNA; L-Arginyl-tRNA(Arg); Glutaminyl-tRNA; Glycyl-tRNA(Gly); L-Methionyl-tRNA; L-Seryl-tRNA(Ser); L-Valyl-tRNA(Val); L-Prolyl-tRNA(Pro); L-Tyrosyl-tRNA(Tyr); L-Aspartyl-tRNA(Asp); L-Glutamyl-tRNA(Glu); L-Histidyl-tRNA(His); L-Threonyl-tRNA(Thr); L-Cysteinyl-tRNA(Cys); L-Isoleucyl-tRNA(Ile); N-Formylmethionyl-tRNA; L-Asparaginyl-tRNA(Asn); L-Phenylalanyl-tRNA(Phe); L-Tryptophanyl-tRNA(Trp); L-Glutamyl-tRNA(Gln); L-Aspartyl-tRNA(Asn); L-Seryl-tRNA(Sec); L-Selenocysteinyl-tRNA(Sec); L-Pyrrolysine; O-Phosphoseryl-tRNA(Sec); O-Phosphoseryl-tRNA(Cys); L-Pyrrolysyl-tRNA(Pyl)

Related pathways:
Alanine, aspartate and glutamate metabolism; Glycine, serine and threonine metabolism; Cysteine and methionine metabolism; Valine, leucine and isoleucine biosynthesis; Lysine biosynthesis; Arginine and proline metabolism; Histidine metabolism; Tryptophan metabolism; Phenylalanine, tyrosine and tryptophan biosynthesis
